Protein homeostasis > protein quality control > mitochondrial Hsp70 chaperone system > chaperone (mtHsc70)
Musa acuminata, MapMan bin assignment (PLAZA 5.0)

Identifier: 19.1.3.1
Parent bin: Protein homeostasis > protein quality control > mitochondrial Hsp70 chaperone system

Genes assigned to this bin (3):
- Ma04_g26470
- Ma03_g12210
- Ma06_g38280
